Pathway: Aminoacyl-tRNA biosynthesis - Leptothermofonsia sichuanensis
KEGG pathway lsk00970
Organism: Leptothermofonsia sichuanensis (Prokaryotes > Bacteria > Cyanobacteriota > Leptothermofonsia)
Genes are placed on KEGG's reference pathway by orthology. The organism may not use every step.
Class: Genetic Information Processing > Translation

Reactions:
  L-Tyrosine => L-Tyrosyl-tRNA(Tyr). ATP + L-Tyrosine + tRNA(Tyr) <=> AMP + Diphosphate + L-Tyrosyl-tRNA(Tyr) (R02918, EC 6.1.1.1). Catalysed by tyrosyl-tRNA synthetase: J5X98_08770.
  L-Alanine => L-Alanyl-tRNA. ATP + L-Alanine + tRNA(Ala) <=> AMP + Diphosphate + L-Alanyl-tRNA (R03038, EC 6.1.1.7). Catalysed by alanyl-tRNA synthetase: alaS (J5X98_16215).
  L-Arginine => L-Arginyl-tRNA(Arg). ATP + L-Arginine + tRNA(Arg) <=> AMP + Diphosphate + L-Arginyl-tRNA(Arg) (R03646, EC 6.1.1.19). Catalysed by arginyl-tRNA synthetase: argS (J5X98_09585).
  L-Asparagine => L-Asparaginyl-tRNA(Asn). ATP + L-Asparagine + tRNA(Asn) <=> AMP + Diphosphate + L-Asparaginyl-tRNA(Asn) (R03648, EC 6.1.1.22). Catalysed by asparaginyl-tRNA synthetase: asnS (J5X98_00580).
  L-Asparaginyl-tRNA(Asn) => L-Aspartyl-tRNA(Asn). L-Asparaginyl-tRNA(Asn) + L-Glutamate + Orthophosphate + ADP <=> L-Aspartyl-tRNA(Asn) + L-Glutamine + ATP + H2O (R04212, EC 6.3.5.6). Catalysed by aspartyl-tRNA(Asn)/glutamyl-tRNA(Gln) amidotransferase subunit A: J5X98_03950, gatA (J5X98_16240); aspartyl-tRNA(Asn)/glutamyl-tRNA(Gln) amidotransferase subunit B: gatB (J5X98_26185); aspartyl-tRNA(Asn)/glutamyl-tRNA(Gln) amidotransferase subunit C: gatC (J5X98_18650).
  L-Cysteine => L-Cysteinyl-tRNA(Cys). ATP + L-Cysteine + tRNA(Cys) <=> AMP + Diphosphate + L-Cysteinyl-tRNA(Cys) (R03650, EC 6.1.1.16). Catalysed by cysteinyl-tRNA synthetase: cysS (J5X98_12085).
  Glutaminyl-tRNA => L-Glutamyl-tRNA(Gln). Glutaminyl-tRNA + L-Glutamate + Orthophosphate + ADP <=> L-Glutamyl-tRNA(Gln) + L-Glutamine + ATP + H2O (R03905, EC 6.3.5.7). Catalysed by aspartyl-tRNA(Asn)/glutamyl-tRNA(Gln) amidotransferase subunit A: J5X98_03950, gatA; aspartyl-tRNA(Asn)/glutamyl-tRNA(Gln) amidotransferase subunit B: gatB; aspartyl-tRNA(Asn)/glutamyl-tRNA(Gln) amidotransferase subunit C: gatC.
  Glycine => Glycyl-tRNA(Gly). ATP + Glycine + tRNA(Gly) <=> AMP + Diphosphate + Glycyl-tRNA(Gly) (R03654, EC 6.1.1.14). Catalysed by glycyl-tRNA synthetase alpha chain: glyQ (J5X98_27900); glycyl-tRNA synthetase beta chain: J5X98_13290.
  L-Histidine => L-Histidyl-tRNA(His). ATP + L-Histidine + tRNA(His) <=> AMP + Diphosphate + L-Histidyl-tRNA(His) (R03655, EC 6.1.1.21). Catalysed by histidyl-tRNA synthetase: J5X98_25595.
  L-Isoleucine => L-Isoleucyl-tRNA(Ile). ATP + L-Isoleucine + tRNA(Ile) <=> AMP + Diphosphate + L-Isoleucyl-tRNA(Ile) (R03656, EC 6.1.1.5). Catalysed by isoleucyl-tRNA synthetase: ileS (J5X98_12850).
  L-Leucine => L-Leucyl-tRNA. ATP + L-Leucine + tRNA(Leu) <=> AMP + Diphosphate + L-Leucyl-tRNA (R03657, EC 6.1.1.4). Catalysed by leucyl-tRNA synthetase: J5X98_22785.
  L-Lysine => L-Lysyl-tRNA. ATP + L-Lysine + tRNA(Lys) <=> AMP + Diphosphate + L-Lysyl-tRNA (R03658, EC 6.1.1.6). Catalysed by lysyl-tRNA synthetase, class II: lysS (J5X98_20410).
  L-Methionine => L-Methionyl-tRNA. ATP + L-Methionine + tRNA(Met) <=> AMP + Diphosphate + L-Methionyl-tRNA (R03659, EC 6.1.1.10). Catalysed by methionyl-tRNA synthetase: J5X98_03760.
  L-Methionyl-tRNA + 10-Formyltetrahydrofolate <=> Tetrahydrofolate + N-Formylmethionyl-tRNA (R03940, EC 2.1.2.9). Catalysed by methionyl-tRNA formyltransferase: fmt (J5X98_04950).
  L-Phenylalanine => L-Phenylalanyl-tRNA(Phe). ATP + L-Phenylalanine + tRNA(Phe) <=> AMP + Diphosphate + L-Phenylalanyl-tRNA(Phe) (R03660, EC 6.1.1.20). Catalysed by phenylalanyl-tRNA synthetase alpha chain: pheS (J5X98_07490); phenylalanyl-tRNA synthetase beta chain: J5X98_08405.
  L-Proline => L-Prolyl-tRNA(Pro). ATP + L-Proline + tRNA(Pro) <=> AMP + Diphosphate + L-Prolyl-tRNA(Pro) (R03661, EC 6.1.1.15). Catalysed by prolyl-tRNA synthetase: proS (J5X98_11685).
  L-Serine => L-Seryl-tRNA(Ser). ATP + L-Serine + tRNA(Ser) <=> AMP + Diphosphate + L-Seryl-tRNA(Ser) (R03662, EC 6.1.1.11). Catalysed by seryl-tRNA synthetase: serS (J5X98_00905).
  L-Threonine => L-Threonyl-tRNA(Thr). ATP + L-Threonine + tRNA(Thr) <=> AMP + Diphosphate + L-Threonyl-tRNA(Thr) (R03663, EC 6.1.1.3). Catalysed by threonyl-tRNA synthetase: J5X98_09045.
  L-Tryptophan => L-Tryptophanyl-tRNA(Trp). ATP + L-Tryptophan + tRNA(Trp) <=> AMP + Diphosphate + L-Tryptophanyl-tRNA(Trp) (R03664, EC 6.1.1.2). Catalysed by tryptophanyl-tRNA synthetase: trpS (J5X98_10435).
  L-Valine => L-Valyl-tRNA(Val). ATP + L-Valine + tRNA(Val) <=> AMP + Diphosphate + L-Valyl-tRNA(Val) (R03665, EC 6.1.1.9). Catalysed by valyl-tRNA synthetase: J5X98_09230.
  L-Aspartate => L-Aspartyl-tRNA(Asp). tRNA(Asp) + L-Aspartate + ATP <=> L-Aspartyl-tRNA(Asp) + Diphosphate + AMP (R05577, EC 6.1.1.12). Catalysed by aspartyl-tRNA synthetase: aspS (J5X98_22015).
  L-Glutamate => L-Glutamyl-tRNA(Glu). tRNA(Glu) + L-Glutamate + ATP <=> L-Glutamyl-tRNA(Glu) + Diphosphate + AMP (R05578, EC 6.1.1.17). Catalysed by glutamyl-tRNA synthetase: J5X98_22425.
  L-Serine => L-Seryl-tRNA(Sec). ATP + L-Serine + tRNA(Sec) <=> AMP + Diphosphate + L-Seryl-tRNA(Sec) (R08218, EC 6.1.1.11). Catalysed by seryl-tRNA synthetase: serS.
